Phosphatidylethanolamine biosynthesis in Paenibacillus lemnae

Class: Phospholipid metabolism. Proteins placed by automatic annotation (unreviewed entries).

Other members. Genes: psd (HII30_07780, A0A848M622)
